Peptide metabolism in Streptococcus peroris ATCC 700780
Subsystem of AGORA2 Streptococcus peroris ATCC 700780, a genome-scale metabolic model of Streptococcus peroris ATCC 700780, version 2.01. It holds 18 reactions and 2 genes.

1. Hydrolysis of L-alanyl-L-aspartate, EC 3.4.11.23
   L-alanyl-L-aspartate + H2O <=> L-alanine + L-aspartate  (cytosol)
   Genes: g.3605.peg.922 or g.3605.peg.1242

2. Hydrolysis of L-alanyl-L-glutamine, EC 3.4.11.23
   L-alanyl-L-glutamine + H2O <=> L-alanine + L-glutamine  (cytosol)
   Genes: g.3605.peg.922 or g.3605.peg.1242

3. Hydrolysis of L-alanyl-L-glutamate, EC 3.4.11.23
   L-alanyl-L-glutamate + H2O <=> L-alanine + L-glutamate  (cytosol)
   Genes: g.3605.peg.922 or g.3605.peg.1242

4. Hydrolysis of L-alanylglycine, EC 3.4.11.23
   L-alanylglycine + H2O <=> L-alanine + Glycine  (cytosol)
   Genes: g.3605.peg.922 or g.3605.peg.1242

5. Hydrolysis of L-alanyl-L-histidine, EC 3.4.11.23
   L-alanyl-L-histidine + H2O <=> L-alanine + L-histidine  (cytosol)
   Genes: g.3605.peg.922 or g.3605.peg.1242

6. Hydrolysis of L-alanyl-L-leucine, EC 3.4.11.23
   L-alanyl-L-leucine + H2O <=> L-alanine + L-leucine  (cytosol)
   Genes: g.3605.peg.922 or g.3605.peg.1242

7. Hydrolysis of L-alanyl-L-threonine, EC 3.4.11.23
   L-alanyl-L-threonine + H2O <=> L-alanine + L-threonine  (cytosol)
   Genes: g.3605.peg.922 or g.3605.peg.1242

8. Hydrolysis of L-methionyl-L-alanine, EC 3.4.11.23
   H2O + L-methionyl-L-alanine <=> L-alanine + L-methionine  (cytosol)
   Genes: g.3605.peg.922 or g.3605.peg.1242

9. Hydrolysis of Glycyl-L-methionine, EC 3.4.11.23
   Glycyl-L-methionine + H2O <=> Glycine + L-methionine  (cytosol)
   Genes: g.3605.peg.922 or g.3605.peg.1242

10. Hydrolysis of Glycyl-L-asparagine, EC 3.4.11.23
   Glycyl-L-asparagine + H2O <=> L-asparagine + Glycine  (cytosol)
   Genes: g.3605.peg.922 or g.3605.peg.1242

11. Hydrolysis of Glycyl-L-aspartate, EC 3.4.11.23
   Glycyl-L-aspartate + H2O <=> L-aspartate + Glycine  (cytosol)
   Genes: g.3605.peg.922 or g.3605.peg.1242

12. Hydrolysis of Glycyl-L-glutamine, EC 3.4.11.23
   Glycyl-L-glutamine + H2O <=> L-glutamine + Glycine  (cytosol)
   Genes: g.3605.peg.922 or g.3605.peg.1242

13. Hydrolysis of Glycyl-L-glutamate, EC 3.4.11.23
   Glycyl-L-glutamate + H2O <=> L-glutamate + Glycine  (cytosol)
   Genes: g.3605.peg.922 or g.3605.peg.1242

14. Hydrolysis of Glycylleucine, EC 3.4.11.2
   Glycylleucine + H2O <=> Glycine + L-leucine  (cytosol)
   Genes: g.3605.peg.922 or g.3605.peg.1242

15. Hydrolysis of Glycylphenylalanine, EC 3.4.11.2
   Glycylphenylalanine + H2O <=> Glycine + L-phenylalanine  (cytosol)
   Genes: g.3605.peg.922 or g.3605.peg.1242

16. Hydrolysis of Prolylglycine, EC 3.4.13.18
   Glycylproline + H2O <=> Glycine + L-proline  (cytosol)
   Genes: g.3605.peg.922 or g.3605.peg.1242

17. Hydrolysis of Glycyl-L-tyrosine, EC 3.4.11.23
   Glycyl-L-tyrosine + H2O <=> Glycine + L-tyrosine  (cytosol)
   Genes: g.3605.peg.922 or g.3605.peg.1242

18. Gly-Cys aminopeptidase
   Gly-Cys + H2O => L-cysteine + Glycine  (cytosol)
   Genes: g.3605.peg.922 or g.3605.peg.1242